Target: Gcm1
Organism: Rattus norvegicus (translated from human by orthology)
Evidence: text mining, prediction, high-throughput screens or automatic expansion of pathway diagrams; not curated as such by hand
Identifier: Q9Z288
Protein name: Chorion-specific transcription factor GCMa

Text-mined or predicted regulation:
1. Gcm1 (Chorion-specific transcription factor GCMa) induces transcription of Gcm1 [ExTRI; PMID 16166624, 22206674]
2. A6HB98 induces transcription of Gcm1 [ExTRI; PMID 23300953]
3. Fosl1 (Fos-related antigen 1) induces transcription of Gcm1 [ExTRI; PMID 19289495]
4. Kat7 (Histone acetyltransferase KAT7) induces transcription of Gcm1 [ExTRI; PMID 22174410]
5. Transcription factors without a cited paper, each regulates transcription of Gcm1: Esr1, Hnf4a, Mitf [PAZAR, DoRothEA confidence D]